L-lysine biosynthesis via AAA pathway in Flagellimonas chongwuensis

Class: Amino-acid biosynthesis. Proteins placed by automatic annotation (unreviewed entries).

Sub-pathway: L-lysine from L-alpha-aminoadipate (fungal route)
Step 3 of 3: saccharopine dehydrogenase (NAD(+), L-lysine-forming) (EC 1.5.1.7). Genes: GUA46_11850 (A0A850NNX3)
  L-saccharopine + NAD(+) + H2O = L-lysine + 2-oxoglutarate + NADH + H(+) [RHEA:12440]
